Organism: Parambassis ranga. Proteins placed by automatic annotation (unreviewed entries).

Member: tRNA 4-demethylwyosine synthase (AdoMet-dependent) (EC 4.1.3.44). Genes: tyw1 (A0A6P7JL48)
  N(1)-methylguanosine(37) in tRNA(Phe) + pyruvate + S-adenosyl-L-methionine = 4-demethylwyosine(37) in tRNA(Phe) + 5'-deoxyadenosine + L-methionine + CO2 + H2O [RHEA:36347]
Member: tRNA(Phe) 7-[(3-amino-3-carboxypropyl)-4-demethylwyosine(37)-N(4)]-methyltransferase (EC 2.1.1.282). Genes: tyw3 (A0A6P7K199)
  4-demethyl-7-[(3S)-3-amino-3-carboxypropyl]wyosine(37) in tRNA(Phe) + S-adenosyl-L-methionine = 7-[(3S)-3-amino-3-carboxypropyl]wyosine(37) in tRNA(Phe) + S-adenosyl-L-homocysteine + H(+) [RHEA:36635]
Member: tRNA(Phe) {7-[3-amino-3-(methoxycarbonyl)propyl]wyosine(37)-N}-methoxycarbonyltransferase (EC 2.3.1.231); tRNA(Phe) [7-(3-amino-3-carboxypropyl)wyosine(37)-O]-methyltransferase (EC 2.1.1.290). Genes: lcmt2 (A0A6P7HNP8)
  7-[(3S)-(3-amino-3-methoxycarbonyl)propyl]wyosine(37) in tRNA(Phe) + S-adenosyl-L-methionine + CO2 = wybutosine(37) in tRNA(Phe) + S-adenosyl-L-homocysteine + 2 H(+) [RHEA:37119]
  7-[(3S)-3-amino-3-carboxypropyl]wyosine(37) in tRNA(Phe) + S-adenosyl-L-methionine = 7-[(3S)-(3-amino-3-methoxycarbonyl)propyl]wyosine(37) in tRNA(Phe) + S-adenosyl-L-homocysteine [RHEA:36903]

Pathway: wybutosine-tRNA(Phe) biosynthesis (trna modification) in Parambassis ranga.
